Tricarboxylic acid cycle in Candidatus Synechococcus spongiarum LMB bulk15M

Class: Carbohydrate metabolism. Proteins placed by automatic annotation (unreviewed entries).

Sub-pathway: (S)-malate from fumarate
Step 1 of 1: fumarate hydratase (EC 4.2.1.2). Genes: fumC (BV61_02000, A0A1T1D1Y0)
  (S)-malate = fumarate + H2O [RHEA:12460]

Sub-pathway: oxaloacetate from (S)-malate (quinone route)
Step 1 of 1: malate dehydrogenase (quinone) (EC 1.1.5.4). Genes: mqo (BV61_06065, A0A1T1CI97)
  (S)-malate + a quinone = a quinol + oxaloacetate [RHEA:46012]

Sub-pathway: isocitrate from oxaloacetate
Step 1 of 2: citrate synthase (unknown stereospecificity) (EC 2.3.3.16); citrate (Si)-synthase (EC 2.3.3.1). Genes: BV61_03000 (A0A1T1D0D8)
  oxaloacetate + acetyl-CoA + H2O = citrate + CoA + H(+) [RHEA:16845]
Step 2 of 2: aconitate hydratase (EC 4.2.1.3); 2-methylisocitrate dehydratase (EC 4.2.1.99). Genes: BV61_01065 (A0A1T1D3A5)
  citrate = D-threo-isocitrate [RHEA:10336]
  (2S,3R)-3-hydroxybutane-1,2,3-tricarboxylate = 2-methyl-cis-aconitate + H2O [RHEA:17941]
